AGORA2 Bacteroides acidifaciens ERR2221208: Alanine and aspartate metabolism
Organism: Bacteroides acidifaciens ERR2221208
9 reactions and 12 genes.

- L-alanine ⇌ D-alanine in the cytosol. Alanine Racemase (EC 5.1.1.1), encoded by ERR2221208.contigs.RAST.CDS.3533. Rhea 20252; KEGG R00401; MetaNetX MNXR95693.
- 2 D-alanine + ATP → ADP + D-Alanyl-D-alanine + H+ + phosphate in the cytosol. D-alanine--D-alanine ligase (EC 6.3.2.4), no gene assigned. MetaNetX MNXR614.
- N(omega)-(L-Arginino)succinate ⇌ L-arginine + Fumarate in the cytosol. Argininosuccinate Lyase (EC 4.3.2.1), encoded by ERR2221208.contigs.RAST.CDS.507. Rhea 24023; KEGG R01086; MetaNetX MNXR95948.
- L-aspartate + ATP + L-citrulline → AMP + N(omega)-(L-Arginino)succinate + H+ + Diphosphate in the cytosol. Argininosuccinate Synthase (EC 6.3.4.5), encoded by ERR2221208.contigs.RAST.CDS.3598. Rhea 10935; KEGG R01954; MetaNetX MNXR95949.
- L-aspartate + ATP + L-glutamine + H2O → AMP + L-asparagine + L-glutamate + H+ + Diphosphate in the cytosol. Asparagine Synthase (Glutamine-Hydrolysing) (EC 6.3.5.4), encoded by ERR2221208.contigs.RAST.CDS.3548. Rhea 12231; KEGG R00578; MetaNetX MNXR96059.
- L-asparagine + H2O → L-aspartate + Ammonium in the cytosol. L-Asparagine Amidohydrolase / Cyanoamino Acid Metabolism / Nitrogen Metabolism Ec:3.5.1.1 Ec:3.5.1.38, encoded by ERR2221208.contigs.RAST.CDS.985. MetaNetX MNXR81754.
- L-aspartate + ATP + Ammonium → AMP + L-asparagine + H+ + Diphosphate in the cytosol. asparagine synthetase (EC 6.3.1.1), encoded by ERR2221208.contigs.RAST.CDS.247. MetaNetX MNXR81756.
- L-aspartate → Fumarate + Ammonium in the cytosol. L-aspartase (EC 4.3.1.1), encoded by ERR2221208.contigs.RAST.CDS.982 or ERR2221208.contigs.RAST.CDS.981. Rhea 16604; KEGG R00490; MetaNetX MNXR96099.
- 2-Oxoglutarate + L-aspartate ⇌ L-glutamate + Oxaloacetate in the cytosol. Aspartate Transaminase (EC 2.6.1.1), encoded by ERR2221208.contigs.RAST.CDS.1953 or ERR2221208.contigs.RAST.CDS.3858 or ERR2221208.contigs.RAST.CDS.348 or ERR2221208.contigs.RAST.CDS.1838. Rhea 21827; KEGG R00355; MetaNetX MNXR96079.

Genes: ERR2221208.contigs.RAST.CDS.3533, ERR2221208.contigs.RAST.CDS.507, ERR2221208.contigs.RAST.CDS.3598, ERR2221208.contigs.RAST.CDS.3548, ERR2221208.contigs.RAST.CDS.247, ERR2221208.contigs.RAST.CDS.982, ERR2221208.contigs.RAST.CDS.981, ERR2221208.contigs.RAST.CDS.1953, ERR2221208.contigs.RAST.CDS.3858, ERR2221208.contigs.RAST.CDS.348, ERR2221208.contigs.RAST.CDS.1838, ERR2221208.contigs.RAST.CDS.985